A KEGG organism pathway
Organism: Janthinobacterium sp. HH102 (Prokaryotes > Bacteria > Betaproteobacteria > Janthinobacterium)
Derived from the reference map by orthology, which does not show that the pathway is active here.

[Reaction sequence 1]
Step 1: Sulfate <=> Adenylyl sulfate. ATP + Sulfate <=> Diphosphate + Adenylyl sulfate (R00529, EC 2.7.7.4). Catalysed by sulfate adenylyltransferase subunit 1: cysN (JAB4_018320); sulfate adenylyltransferase subunit 2: cysD (JAB4_018330).
Step 2: Adenylyl sulfate => 3'-Phosphoadenylyl sulfate. ATP + Adenylyl sulfate <=> ADP + 3'-Phosphoadenylyl sulfate (R00509, EC 2.7.1.25). Catalysed by adenylylsulfate kinase: cysC_1 (JAB4_034780), cysC_2 (JAB4_039700).
Step 3: 3'-Phosphoadenylyl sulfate => Sulfite. Thioredoxin + 3'-Phosphoadenylyl sulfate <=> Thioredoxin disulfide + Sulfite + Adenosine 3',5'-bisphosphate (R02021, EC 1.8.4.8). Catalysed by phosphoadenosine phosphosulfate reductase: cysH (JAB4_018340).
Step 4: Sulfite <=> Hydrogen sulfide. Hydrogen sulfide + 3 NADP+ + 3 H2O <=> Sulfite + 3 NADPH + 3 H+ (R00858, EC 1.8.1.2). Catalysed by sulfite reductase (NADPH) flavoprotein alpha-component: JAB4_025940, hmp_2 (JAB4_044760); sulfite reductase (NADPH) hemoprotein beta-component: sir (JAB4_018360).

[Further reactions]
  Thiosulfate => Tetrathionate. 2 Thiosulfate + 2 Ferricytochrome c <=> Tetrathionate + 2 Ferrocytochrome c (R00029, EC 1.8.2.2). Catalysed by thiosulfate dehydrogenase: JAB4_031630.
  Sulfite => Sulfate. Sulfite + H2O + 2 Ferricytochrome c <=> Sulfate + 2 Ferrocytochrome c + 2 H+ (R00528, EC 1.8.2.1). Catalysed by sulfite dehydrogenase (cytochrome) subunit A: JAB4_021720.
  Tetrathionate => Thiosulfate. Tetrathionate + 2 e- <=> 2 Thiosulfate (R10150). Catalysed by tetrathionate reductase subunit A: ttrA (JAB4_007290); tetrathionate reductase subunit B: ttrB (JAB4_007270); tetrathionate reductase subunit C: ttrC (JAB4_007280).
  Alkanesulfonate => Sulfite. Alkanesulfonate + Reduced FMN + Oxygen <=> Aldehyde + FMN + Sulfite + H2O (R07210, EC 1.14.14.5). Catalysed by FMN reductase: msuE (JAB4_002830), JAB4_024870; alkanesulfonate monooxygenase: ssuD (JAB4_024890).
  Methanesulfonic acid => Sulfite. Methanesulfonic acid + Reduced FMN + Oxygen <=> FMN + Sulfite + H2O + Formaldehyde (R10206, EC 1.14.14.34, 1.14.14.5). Catalysed by FMN reductase: msuE, JAB4_024870; alkanesulfonate monooxygenase: ssuD.

[Other genes on the map]
  sbp_1 (JAB4_026740): Sulfate-binding protein [K02048]
  sbp_2 (JAB4_047610): Sulfate-binding protein [K23163]
  cysT (JAB4_047580): Sulfate transport system permease protein CysT [K02046]
  cysW (JAB4_047570): Sulfate transport system permease protein CysW [K02047]
  cysA_1 (JAB4_047560): Sulfate/thiosulfate import ATP-binding protein CysA [K02045; EC 7.3.2.3]
  tauA (JAB4_021680): Taurine-binding periplasmic protein [K15551]
  ssuC_2 (JAB4_021700): Putative aliphatic sulfonates transport permease protein SsuC [K15552]
  tauB (JAB4_021690): Taurine import ATP-binding protein TauB [K10831; EC 7.6.2.7]
  ssuA (JAB4_024880): Putative aliphatic sulfonates-binding protein [K15553]
  JAB4_054450: NMT1-like family protein [K15553]
  ssuC_3 (JAB4_024900): Putative aliphatic sulfonates transport permease protein SsuC [K15554]
  JAB4_054430: Binding-protein-dependent transport system inner membrane component [K15554]
  ssuB_1 (JAB4_024910): Aliphatic sulfonates import ATP-binding protein SsuB [K15555; EC 7.6.2.14]
  btuD_8 (JAB4_054440): Vitamin B12 import ATP-binding protein BtuD [K15555; EC 7.6.2.14]

Name of this pathway: Sulfur metabolism - Janthinobacterium sp. HH102
KEGG pathway jah00920
Class: Metabolism > Energy metabolism

[Modules complete in this genome]
  Cysteine biosynthesis, serine => cysteine (M00021)
  Assimilatory sulfate reduction, sulfate => H2S (M00176)
